Sphingolipid metabolism in Lachnellula hyalina

Class: Lipid metabolism. Proteins placed by automatic annotation (unreviewed entries).

Other members. Genes: LHYA1_G006922 (A0A8H8TVM8), SLD (LHYA1_G003570, A0A8H8U0X8)
